A KEGG organism pathway
Organism: Helicobacter ailurogastricus (Prokaryotes > Bacteria > Campylobacterota > Helicobacter)
The steps and any description are KEGG's general ones. This genome's genes are matched to them by orthology.

[Reaction sequence 1 (genes listed for only part of it)]
Step 1: D-Glyceraldehyde 3-phosphate + Pyruvate <=> 1-Deoxy-D-xylulose 5-phosphate. Pyruvate + D-Glyceraldehyde 3-phosphate <=> 1-Deoxy-D-xylulose 5-phosphate + CO2 (R05636, EC 2.2.1.7). Catalysed by 1-deoxy-D-xylulose-5-phosphate synthase: dxs (ASB7_03300).
Step 2: 1-Deoxy-D-xylulose 5-phosphate => 2-C-Methyl-D-erythritol 4-phosphate. 2-C-Methyl-D-erythritol 4-phosphate + NADP+ <=> 1-Deoxy-D-xylulose 5-phosphate + NADPH + H+ (R05688, EC 1.1.1.267). Catalysed by 1-deoxy-D-xylulose-5-phosphate reductoisomerase: dxr (ASB7_11500).
Step 3: 2-C-Methyl-D-erythritol 4-phosphate => 4-(Cytidine 5'-diphospho)-2-C-methyl-D-erythritol. 2-C-Methyl-D-erythritol 4-phosphate + CTP <=> 4-(Cytidine 5'-diphospho)-2-C-methyl-D-erythritol + Diphosphate (R05633, EC 2.7.7.60). Catalysed by 2-C-methyl-D-erythritol 4-phosphate cytidylyltransferase / 2-C-methyl-D-erythritol 2,4-cyclodiphosphate synthase: ispDF (ASB7_11390).
Step 4: 4-(Cytidine 5'-diphospho)-2-C-methyl-D-erythritol => 2-Phospho-4-(cytidine 5'-diphospho)-2-C-methyl-D-erythritol. 4-(Cytidine 5'-diphospho)-2-C-methyl-D-erythritol + ATP <=> 2-Phospho-4-(cytidine 5'-diphospho)-2-C-methyl-D-erythritol + ADP (R05634, EC 2.7.1.148). Catalysed by 4-diphosphocytidyl-2-C-methyl-D-erythritol kinase: ASB7_14960.
Step 5: 2-Phospho-4-(cytidine 5'-diphospho)-2-C-methyl-D-erythritol => 2-C-Methyl-D-erythritol 2,4-cyclodiphosphate. 2-Phospho-4-(cytidine 5'-diphospho)-2-C-methyl-D-erythritol <=> 2-C-Methyl-D-erythritol 2,4-cyclodiphosphate + CMP (R05637, EC 4.6.1.12). Catalysed by 2-C-methyl-D-erythritol 4-phosphate cytidylyltransferase / 2-C-methyl-D-erythritol 2,4-cyclodiphosphate synthase: ispDF.
Step 6: 2-C-Methyl-D-erythritol 2,4-cyclodiphosphate => 1-Hydroxy-2-methyl-2-butenyl 4-diphosphate. 2-C-Methyl-D-erythritol 2,4-cyclodiphosphate + 2 Reduced ferredoxin <=> 1-Hydroxy-2-methyl-2-butenyl 4-diphosphate + H2O + 2 Oxidized ferredoxin (R08689, EC 1.17.7.1). Catalysed by (E)-4-hydroxy-3-methylbut-2-enyl-diphosphate synthase: ispG (ASB7_00590). Alternatively: 1-Hydroxy-2-methyl-2-butenyl 4-diphosphate + H2O + Oxidized flavodoxin <=> 2-C-Methyl-D-erythritol 2,4-cyclodiphosphate + Reduced flavodoxin (R10859, EC 1.17.7.3). Catalysed by (E)-4-hydroxy-3-methylbut-2-enyl-diphosphate synthase: ispG.
Step 7: 1-Hydroxy-2-methyl-2-butenyl 4-diphosphate => Isopentenyl diphosphate. 1-Hydroxy-2-methyl-2-butenyl 4-diphosphate + 2 Reduced ferredoxin + 2 H+ <=> Isopentenyl diphosphate + 2 Oxidized ferredoxin + H2O (R05884, EC 1.17.7.4). Catalysed by 4-hydroxy-3-methylbut-2-en-1-yl diphosphate reductase: ispH (ASB7_00470).
Step 8: Isopentenyl diphosphate <=> Dimethylallyl diphosphate. Reaction R01123. No gene is listed for this step.

[Reaction sequence 2 (genes listed for only part of it)]
Step 1: Dimethylallyl diphosphate + Isopentenyl diphosphate => Geranyl diphosphate. Dimethylallyl diphosphate + Isopentenyl diphosphate <=> Diphosphate + Geranyl diphosphate (R01658, EC 2.5.1.1). Catalysed by farnesyl diphosphate synthase: ASB7_11730.
Step 2: Geranyl diphosphate + Isopentenyl diphosphate => trans,trans-Farnesyl diphosphate. Geranyl diphosphate + Isopentenyl diphosphate <=> Diphosphate + trans,trans-Farnesyl diphosphate (R02003, EC 2.5.1.10). Catalysed by farnesyl diphosphate synthase: ASB7_11730.
Step 3: trans,trans-Farnesyl diphosphate + Isopentenyl diphosphate => Geranylgeranyl diphosphate. Reaction R02061. No gene is listed for this step.

[Further reactions]
Acetyl-CoA <=> Acetoacetyl-CoA. 2 Acetyl-CoA <=> CoA + Acetoacetyl-CoA (R00238, EC 2.3.1.9). Catalysed by acetyl-CoA C-acetyltransferase: atoB (ASB7_07460).
trans-Anhydromevalonate 5-phosphate => Isopentenyl phosphate. trans-Anhydromevalonate 5-phosphate <=> Isopentenyl phosphate + CO2 (R12895, EC 4.1.1.126). Catalysed by flavin prenyltransferase: ubiX (ASB7_14220).
1-Hydroxy-2-methyl-2-butenyl 4-diphosphate => Dimethylallyl diphosphate. Dimethylallyl diphosphate + 2 Oxidized ferredoxin + H2O <=> 1-Hydroxy-2-methyl-2-butenyl 4-diphosphate + 2 Reduced ferredoxin + 2 H+ (R08210, EC 1.17.7.4). Catalysed by 4-hydroxy-3-methylbut-2-en-1-yl diphosphate reductase: ispH.
trans,trans-Farnesyl diphosphate => di-trans,poly-cis-Undecaprenyl diphosphate. trans,trans-Farnesyl diphosphate + 8 Isopentenyl diphosphate <=> di-trans,poly-cis-Undecaprenyl diphosphate + 8 Diphosphate (R06447, EC 2.5.1.31). Catalysed by undecaprenyl diphosphate synthase: uppS (ASB7_15110).
trans,trans-Farnesyl diphosphate => all-trans-Octaprenyl diphosphate. trans,trans-Farnesyl diphosphate + 5 Isopentenyl diphosphate <=> all-trans-Octaprenyl diphosphate + 5 Diphosphate (R09248, EC 2.5.1.90). Catalysed by octaprenyl-diphosphate synthase: ASB7_12680.

[Compounds on the reference map, across all species]
Pyruvate; Acetyl-CoA; D-Glyceraldehyde 3-phosphate; Isopentenyl diphosphate; Dimethylallyl diphosphate; Acetoacetyl-CoA; Geranyl diphosphate; Geranylgeranyl diphosphate; (S)-3-Hydroxy-3-methylglutaryl-CoA; (R)-Mevalonate; trans,trans-Farnesyl diphosphate; (R)-5-Phosphomevalonate; (2E,6E)-Farnesol; (R)-5-Diphosphomevalonate; all-trans-Hexaprenyl diphosphate; cis-1,4-Polyisoprene; 2-trans,6-trans-Farnesal; all-trans-Nonaprenyl diphosphate; all-trans-Octaprenyl diphosphate; all-trans-Heptaprenyl diphosphate; Protein C-terminal S-farnesyl-L-cysteine; di-trans,poly-cis-Undecaprenyl diphosphate; Protein C-terminal S-farnesyl-L-cysteine methyl ester; Phytyl diphosphate; ditrans,polycis-Polyprenyl diphosphate; Polyprenol; 2-C-Methyl-D-erythritol 4-phosphate; 4-(Cytidine 5'-diphospho)-2-C-methyl-D-erythritol; 2-Phospho-4-(cytidine 5'-diphospho)-2-C-methyl-D-erythritol; 1-Deoxy-D-xylulose 5-phosphate; 2-C-Methyl-D-erythritol 2,4-cyclodiphosphate; 1-Hydroxy-2-methyl-2-butenyl 4-diphosphate; Isoprene; 2-cis,6-trans-Farnesyl diphosphate; all-trans-Decaprenyl diphosphate; trans,octacis-Decaprenyl diphosphate; Farnesylcysteine; 2-cis,6-cis-Farnesyl diphosphate; tritrans,heptacis-Undecaprenyl diphosphate; trans,polycis-Polyprenyl diphosphate; S-Farnesyl protein; trans,trans-Farnesyl phosphate; Isopentenyl phosphate; (R)-Mevalonate 3-phosphate; (R)-Mevalonate 3,5-bisphosphate; trans-Anhydromevalonate 5-phosphate

Name of this pathway: Terpenoid backbone biosynthesis - Helicobacter ailurogastricus
KEGG pathway hail00900
Class: Metabolism > Metabolism of terpenoids and polyketides

Terpenoids, also known as isoprenoids, are a large class of natural products consisting of isoprene (C5) units. There are two biosynthetic pathways, the mevalonate pathway and the non-mevalonate pathway or the MEP/DOXP pathway, for the terpenoid building blocks: isopentenyl diphosphate (IPP) and dimethylallyl diphosphate (DMAPP). The action of prenyltransferases then generates higher-order building blocks: geranyl diphosphate (GPP), farsenyl diphosphate (FPP), and geranylgeranyl diphosphate (GGPP), which are the precursors of monoterpenoids (C10), sesquiterpenoids (C15), and diterpenoids (C20), respectively. Condensation of these building blocks gives rise to the precursors of sterols (C30) and carotenoids (C40). The MEP/DOXP pathway is absent in higher animals and fungi, but in green plants the MEP/DOXP and mevalonate pathways co-exist in separate cellular compartments. The MEP/DOXP pathway, operating in the plastids, is responsible for the formation of essential oil monoterpenes and linalyl acetate, some sesquiterpenes, diterpenes, and carotenoids and phytol. The mevalonate pathway, operating in the cytosol, gives rise to triterpenes, sterols, and most sesquiterpenes.

[Related pathways]
Glycolysis / Gluconeogenesis; Ubiquinone and other terpenoid-quinone biosynthesis; Cysteine and methionine metabolism
